Thiamine diphosphate biosynthesis in Sphingobium subterraneum

Class: Cofactor biosynthesis. Proteins placed by automatic annotation (unreviewed entries).

Sub-pathway: thiamine phosphate from 4-amino-2-methyl-5-diphosphomethylpyrimidine and 4-methyl-5-(2-phosphoethyl)-thiazole
Step 1 of 1: thiamine phosphate synthase (EC 2.5.1.3). Genes: thiE (FHS92_000378, A0A841J2Z2)
  2-[(2R,5Z)-2-carboxy-4-methylthiazol-5(2H)-ylidene]ethyl phosphate + 4-amino-2-methyl-5-(diphosphooxymethyl)pyrimidine + 2 H(+) = thiamine phosphate + CO2 + diphosphate [RHEA:47844]
  4-methyl-5-(2-phosphooxyethyl)-thiazole + 4-amino-2-methyl-5-(diphosphooxymethyl)pyrimidine + H(+) = thiamine phosphate + diphosphate [RHEA:22328]
  2-(2-carboxy-4-methylthiazol-5-yl)ethyl phosphate + 4-amino-2-methyl-5-(diphosphooxymethyl)pyrimidine + 2 H(+) = thiamine phosphate + CO2 + diphosphate [RHEA:47848]

Sub-pathway: thiamine diphosphate from thiamine phosphate
Step 1 of 1: thiamine-phosphate kinase (EC 2.7.4.16). Genes: thiL (FHS92_002205, A0A841J1C6)
  thiamine phosphate + ATP = thiamine diphosphate + ADP [RHEA:15913]

Not placed at a step:
Member: phosphomethylpyrimidine synthase (EC 4.1.99.17). Genes: thiC (FHS92_001564, A0A841J5L1)
  5-amino-1-(5-phospho-beta-D-ribosyl)imidazole + S-adenosyl-L-methionine = 4-amino-2-methyl-5-(phosphooxymethyl)pyrimidine + CO + 5'-deoxyadenosine + formate + L-methionine + 3 H(+) [RHEA:24840]
Member: thiazole synthase (EC 2.8.1.10). Genes: thiG (FHS92_001253, A0A841J1Y2)
  [ThiS sulfur-carrier protein]-C-terminal-Gly-aminoethanethioate + 2-iminoacetate + 1-deoxy-D-xylulose 5-phosphate = [ThiS sulfur-carrier protein]-C-terminal Gly-Gly + 2-[(2R,5Z)-2-carboxy-4-methylthiazol-5(2H)-ylidene]ethyl phosphate + 2 H2O + H(+) [RHEA:26297]
Other members. Genes: FHS92_002445 (A0A841J2W6)
